1-deoxy-D-xylulose 5-phosphate biosynthesis in Salipiger profundus

Class: Metabolic intermediate biosynthesis. Proteins placed by automatic annotation (unreviewed entries).

Sub-pathway: 1-deoxy-D-xylulose 5-phosphate from D-glyceraldehyde 3-phosphate and pyruvate
Step 1 of 1: 1-deoxy-D-xylulose-5-phosphate synthase (EC 2.2.1.7). Genes: dxs (Ga0080559_TMP1172, A0A1U7D1I3)
  D-glyceraldehyde 3-phosphate + pyruvate + H(+) = 1-deoxy-D-xylulose 5-phosphate + CO2 [RHEA:12605]
